Pathway: Glycerophospholipid metabolism - Paenibacillus terrae
KEGG pathway pta00564
Organism: Paenibacillus terrae (Prokaryotes > Bacteria > Bacilli > Paenibacillus)
Genes are placed on KEGG's reference pathway by orthology. The organism may not use every step.
Class: Metabolism > Lipid metabolism

Phosphatidylethanolamine (PE) biosynthesis, PA => PS => PE (module M00093, complete in this genome):
(1) Phosphatidate => CDP-diacylglycerol. CTP + Phosphatidate <=> Diphosphate + CDP-diacylglycerol (R01799, EC 2.7.7.41). Catalysed by phosphatidate cytidylyltransferase: HPL003_18330, HPL003_06895.
(2) CDP-diacylglycerol => Phosphatidylserine. CDP-diacylglycerol + L-Serine <=> CMP + Phosphatidylserine (R01800, EC 2.7.8.8). Catalysed by CDP-diacylglycerol---serine O-phosphatidyltransferase: HPL003_04035, HPL003_10940.
(3) Phosphatidylserine => Phosphatidylethanolamine. Phosphatidylserine <=> Phosphatidylethanolamine + CO2 (R02055, EC 4.1.1.65). Catalysed by phosphatidylserine decarboxylase: HPL003_01110.

Further reactions:
1,2-Diacyl-sn-glycerol => Phosphatidate. ATP + 1,2-Diacyl-sn-glycerol <=> ADP + Phosphatidate (R02240, EC 2.7.1.107). Catalysed by diacylglycerol kinase (ATP): HPL003_12005.
sn-Glycero-3-phosphocholine => sn-Glycerol 3-phosphate + Choline. sn-Glycero-3-phosphocholine + H2O <=> Choline + sn-Glycerol 3-phosphate (R01030, EC 3.1.4.46). Catalysed by glycerophosphoryl diester phosphodiesterase: HPL003_16885, HPL003_09305.
sn-Glycerol 3-phosphate <=> Glycerone phosphate. sn-Glycerol 3-phosphate + NAD+ <=> Glycerone phosphate + NADH + H+ (R00842, EC 1.1.1.94). Catalysed by glycerol-3-phosphate dehydrogenase (NAD(P)+): HPL003_23495.
1-Acyl-sn-glycerol 3-phosphate => Phosphatidate. Phosphatidate + CoA <=> 1-Acyl-sn-glycerol 3-phosphate + Acyl-CoA (R02241, EC 2.3.1.51). Catalysed by 1-acyl-sn-glycerol-3-phosphate acyltransferase: HPL003_23515.
Glycerone phosphate => sn-Glycerol 1-phosphate. sn-Glycerol 1-phosphate + NAD+ <=> Glycerone phosphate + NADH + H+ (R05679, EC 1.1.1.261). Catalysed by glycerol-1-phosphate dehydrogenase [NAD(P)+]: HPL003_16760.
sn-Glycerol 1-phosphate => Heptaprenylglyceryl phosphate. sn-Glycerol 1-phosphate + all-trans-Heptaprenyl diphosphate <=> Heptaprenylglyceryl phosphate + Diphosphate (R12699, EC 2.5.1.-). Catalysed by heptaprenylglyceryl phosphate synthase: HPL003_04090.
Heptaprenylglycerol => Diacetylheptaprenylglycerol. Heptaprenylglycerol + 2 Acetyl-CoA <=> Diacetylheptaprenylglycerol + 2 CoA (R12701, EC 2.3.1.-). Catalysed by heptaprenylglycerol acetyltransferase: HPL003_08240.
Glycerone phosphate => sn-Glycerol 1-phosphate. sn-Glycerol 1-phosphate + NADP+ <=> Glycerone phosphate + NADPH + H+ (R05680, EC 1.1.1.261). Catalysed by glycerol-1-phosphate dehydrogenase [NAD(P)+]: HPL003_16760.
sn-Glycerol 3-phosphate <=> Glycerone phosphate. sn-Glycerol 3-phosphate + NADP+ <=> Glycerone phosphate + NADPH + H+ (R00844, EC 1.1.1.94). Catalysed by glycerol-3-phosphate dehydrogenase (NAD(P)+): HPL003_23495.
sn-Glycerol 3-phosphate <=> Glycerone phosphate. sn-Glycerol 3-phosphate + FAD <=> Glycerone phosphate + FADH2 (R00848, EC 1.1.5.3). Catalysed by glycerol-3-phosphate dehydrogenase: HPL003_05610.
sn-Glycerol 3-phosphate => 1-Acyl-sn-glycerol 3-phosphate. Acyl phosphate + sn-Glycerol 3-phosphate <=> 1-Acyl-sn-glycerol 3-phosphate + Orthophosphate (R12241, EC 2.3.1.275). Catalysed by acyl phosphate:glycerol-3-phosphate acyltransferase: HPL003_23500.
sn-Glycero-3-phosphoethanolamine => Ethanolamine + sn-Glycerol 3-phosphate. sn-Glycero-3-phosphoethanolamine + H2O <=> Ethanolamine + sn-Glycerol 3-phosphate (R01470, EC 3.1.4.46). Catalysed by glycerophosphoryl diester phosphodiesterase: HPL003_16885, HPL003_09305.
CDP-diacylglycerol => Phosphatidylglycerophosphate. CDP-diacylglycerol + sn-Glycerol 3-phosphate <=> CMP + Phosphatidylglycerophosphate (R01801, EC 2.7.8.5). Catalysed by CDP-diacylglycerol---glycerol-3-phosphate 3-phosphatidyltransferase: HPL003_18520.
Phosphatidylglycerol => Cardiolipin. 2 Phosphatidylglycerol <=> Cardiolipin + Glycerol (R07390, EC 2.7.8.-). Catalysed by cardiolipin synthase A/B: HPL003_04905, HPL003_14040, cls (HPL003_04910).

Modules complete in this genome:
Phosphatidylethanolamine (PE) biosynthesis, PA => PS => PE (M00093)
